One subsystem of EMBL GEMs Solimonas aquatica DSM 25927, a genome-scale metabolic model of Solimonas aquatica DSM 25927: 5 reactions and 2 genes.
The model file names no subsystems; reactions are grouped by the subsystem or pathway that their identifiers have in BiGG, VMH, KEGG or MetaCyc, so a group may be only a fragment of its pathway.

1. Benzoylsuccinyl-CoA thiolase
   CoA + 4 H+ + O-Succinylbenzoyl-CoA ⇌ Succinyl-CoA + Benzoyl-CoA  (cytosol)

2. Succinyl:benzoate CoA transferase
   4 H+ + Succinyl-CoA + Benzoate ⇌ Succinate + Benzoyl-CoA  (cytosol)
   Genes: WP_093281754.1

3. Succinyl:4-hydroxybenzoate CoA transferase
   4-Hydroxybenzoate + Succinyl-CoA ⇌ Succinate + 4 hydroxybenoyl CoA  (cytosol)
   Genes: WP_093281754.1

4. Benzyl alcohol dehydrogenase, EC 1.1.1.90
   NAD+ + Benzyl alcohol ⇌ H+ + NADH + Benzaldehyde  (cytosol)
   Genes: WP_093289527.1

5. Benzaldehyde dehydrogenase, EC 1.2.1.29
   H2O + NAD+ + Benzaldehyde → 2 H+ + NADH + Benzoate  (cytosol)

Subsystem: Aromatic Compound degradation